# Cholesterol metabolism - Lipotes vexillifer (Yangtze River dolphin)
KEGG pathway lve04979
Organism: Lipotes vexillifer (Yangtze River dolphin) (Eukaryotes > Animals > Mammals > Artiodactyla)
Genes are placed on KEGG's reference pathway by orthology. The organism may not use every step.
Class: Organismal Systems > Digestive system

Cholesterol is an essential component of mammalian cell membranes as well as a precursor of bile acids, vitamin D and steroid hormones. Cholesterol homeostasis in humans is regulated by well-balanced mechanisms of intestinal uptake, endogenous synthesis, transport in lipoprotein particles, and biliary excretion. Its abnormal metabolism can lead to increased risk for various endocrine disorders and cardiovascular diseases.

[Interactions and regulation (reference wiring, genes placed by orthology)]
Key: -> activation, -| inhibition, => induced expression, =| repressed expression, --- binding, -+- dissociation, ..> indirect effect, -/- lost interaction, ... state change.
APOC2 -> LPL
ABCA1 --- APOA1
APOA1 -> LCAT
APOH -> LPL
ANGPTL3/ANGPTL4 -| LPL
APOA1 --- ABCA1
APOB --- SORT1; LDLR
PCSK9 -| LDLR (binding/association)
LDLRAP1 --- LDLR
APOE --- LRP1/LRP2
LRPAP1 -| LRP1/LRP2
MYLIP ubiquitinates LDLR
STARD3 --- VAPA/VAPB
NPC1 --- OSBPL5
STARD3 --- VDAC1/VDAC2/VDAC3
VDAC1/VDAC2/VDAC3 --- TSPO2/TSPO
TSPO2/TSPO --- VDAC1/VDAC2/VDAC3
VDAC1/VDAC2/VDAC3 --- STAR
SORT1 --- APOB

[Genes]
CYP27A1 (103080163): sterol 26-hydroxylase, mitochondrial-like [K00488; EC 1.14.15.15]
CYP7A1 (103077935): cholesterol 7-alpha-monooxygenase-like [K00489; EC 1.14.14.23]
SOAT1 (103074467): sterol O-acyltransferase 1 isoform X1 [K00637; EC 2.3.1.26]
SOAT2 (103078608): sterol O-acyltransferase 2 isoform X1 [K00637; EC 2.3.1.26]
LCAT (103082679): phosphatidylcholine-sterol acyltransferase [K00650; EC 2.3.1.43]
LIPA (103077341): lysosomal acid lipase/cholesteryl ester hydrolase isoform X1 [K01052; EC 3.1.1.13]
LPL (103083746): lipoprotein lipase isoform X1 [K01059; EC 3.1.1.34]
APOE (103081688): apolipoprotein E [K04524]
LRP1 (103073356): prolow-density lipoprotein receptor-related protein 1 [K04550]
ABCA1 (103070957): ATP-binding cassette, subfamily A (ABC1), member 1 [K05641]
ABCB11 (103078359): ATP-binding cassette, subfamily B (MDR/TAP), member 11 [K05664]
ABCG5 (103081061): ATP-binding cassette, subfamily G (WHITE), member 5 (sterolin 1) [K05683]
ABCG8 (103081330): ATP-binding cassette, subfamily G (WHITE), member 8 (sterolin 2) [K05684]
TSPO2 (103074228): translocator protein [K05770]
TSPO (103090656): translocator protein [K05770]
VDAC1 (103073695): voltage-dependent anion-selective channel protein 1 isoform X1 [K05862]
VAPA (103080222): vesicle-associated membrane protein-associated protein A [K06096]
LRP2 (103082577): low-density lipoprotein receptor-related protein 2 [K06233]
CD36 (103080073): platelet glycoprotein 4 isoform X1 [K06259]
APOA1 (103070222): apolipoprotein A-I [K08757]
APOA2 (103085469): apolipoprotein A-II [K08758]
APOC3 (103073603): apolipoprotein C-III [K08759]
APOA4 (103070484): apolipoprotein A-IV [K08760]
PLTP (103087720): phospholipid transfer protein [K08761]
ANGPTL4 (103070933): angiopoietin-like 4 [K08767]
MYLIP (103068368): E3 ubiquitin-protein ligase MYLIP [K10637; EC 2.3.2.27]
VAPB (103084006): vesicle-associated membrane protein-associated protein B [K10707]
NPC1 (103085029): Niemann-Pick C1 protein [K12385]
SORT1 (103083004): sortilin [K12388]
LDLR (103088391): low-density lipoprotein receptor [K12473]
LDLRAP1 (103070560): low density lipoprotein receptor adapter protein 1 [K12474]
PCSK9 (103073014): LOW QUALITY PROTEIN: proprotein convertase subtilisin/kexin type 9 [K13050; EC 3.4.21.-]
NPC2 (103079128): Niemann-Pick C2 protein [K13443]
SCARB1 (103074371): scavenger receptor class B member 1 isoform X1 [K13885]
NCEH1 (103083075): neutral cholesterol ester hydrolase 1 isoform X1 [K14349; EC 3.1.1.-]
103083289: neutral cholesterol ester hydrolase 1-like [K14349; EC 3.1.1.-]
APOB (103075761): LOW QUALITY PROTEIN: apolipoprotein B-100 [K14462]
VDAC2 (103087514): voltage-dependent anion-selective channel protein 2 isoform X1 [K15040]
VDAC3 (103087912): voltage-dependent anion-selective channel protein 3 isoform X1 [K15041]
STAR (103075325): steroidogenic acute regulatory protein, mitochondrial [K16931]
APOH (103072748): beta-2-glycoprotein 1 [K17305]
OSBPL5 (103088410): oxysterol-binding protein-related protein 5 isoform X1 [K20464]
LIPC (103072134): hepatic triacylglycerol lipase isoform X1 [K22283; EC 3.1.1.3]
LIPG (103077130): endothelial lipase [K22284; EC 3.1.1.3]
APOC2 (103081414): apolipoprotein C-II [K22287]
ANGPTL3 (103086108): angiopoietin-like 3 [K22288]
LRPAP1 (103088907): alpha-2-macroglobulin receptor-associated protein [K22290]
STARD3 (103073809): StAR-related lipid transfer protein 3 [K22291]
